CMP-3-deoxy-D-manno-octulosonate biosynthesis in Candidatus Competibacter denitrificans Run_A_D11

Class: Nucleotide-sugar biosynthesis. Proteins placed by automatic annotation (unreviewed entries).

Sub-pathway: CMP-3-deoxy-D-manno-octulosonate from 3-deoxy-D-manno-octulosonate and CTP
Step 1 of 1: 3-deoxy-manno-octulosonate cytidylyltransferase (EC 2.7.7.38). Genes: kdsB (BN873_890106, W6MCP2)
  3-deoxy-alpha-D-manno-oct-2-ulosonate + CTP = CMP-3-deoxy-beta-D-manno-octulosonate + diphosphate [RHEA:23448]
